One subsystem of EMBL GEMs Pelagibaca abyssi JLT2014, a genome-scale metabolic model of Pelagibaca abyssi JLT2014: 5 reactions and 3 genes.
The model file names no subsystems; reactions are grouped by the subsystem or pathway that their identifiers have in BiGG, VMH, KEGG or MetaCyc, so a group may be only a fragment of its pathway.

reaction | equation | compartment | EC | gene rule | PMID
Acetoin dehydrogenase | NAD+ + R Acetoin -> H+ + NADH + Diacetyl | cytosol | 1.1.1.303 | WP_076694552.1 | -
Acetoin dehydrogenase | NADP+ + R Acetoin -> H+ + NADPH + Diacetyl | cytosol | - | WP_076694552.1 | -
Butyrate kinase | ATP + Butyrate (n-C4:0) -> ADP + Butanoyl phosphate | cytosol | 2.7.2.7 | - | -
Phosphate butyryltransferase | Butanoyl-CoA + Phosphate <-> CoA + Butanoyl phosphate | cytosol | 2.3.1.19 | WP_076706013.1 | -
HCO3 equilibration reaction | CO2 + H2O <-> H+ + Bicarbonate | cytosol | 4.2.1.1 | WP_076698467.1 (can also be spontaneous) | -

Genes: WP_076694552.1, WP_076698467.1, WP_076706013.1

Subsystem: Butanoate metabolism